Pathway: Biotin metabolism - Prevotella histicola
KEGG pathway phis00780
Organism: Prevotella histicola (Prokaryotes > Bacteria > Bacteroidota > Prevotella)
Genes are placed on KEGG's reference pathway by orthology. The organism may not use every step.
Only part of this genome's gene assignments is listed here.
Class: Metabolism > Metabolism of cofactors and vitamins

Biotin (vitamin H or vitamin B7) is the essential cofactor of biotin-dependent carboxylases, such as pyruvate carboxylase and acetyl-CoA carboxylase. Mammals cannot synthesize biotin, while in bacteria, fungi, and plants it is synthesized from pimelate thioester through different pathways. In E. coli and many organisms, pimelate thioester is derived from malonyl-ACP. The pathway starts with the methylation to malonyl-ACP methyl ester, followed by the fatty acid chain elongation cycle to form pimeloyl-ACP methyl ester, which is then demethylated to form pimeloyl-ACP. Pimeloyl-ACP is converted to biotin through the final four steps in the biotin bicyclic ring assembly, which are conserved among biotin-producing organisms. In B. subtilis, biotin is derived from pimeloyl-ACP formed by oxidative cleavage of long-chain acyl-ACPs. Some bacteria synthesize biotin from pimeloyl-CoA derived from pimelate. Biotin is covalently attached to biotin-dependent carboxylase by biotin protein ligase, also known as holocarboxylase synthase in mammals, to form an active holocarboxylase. After degradation of the biotinylated carboxylase into biocytin, it is further degraded by biotinidase to release free biotin, which is recycled in holocarboxylase synthesis. Biotin is catabolized by beta-oxidation of the valeric acid side chain or oxidation of sulfur in the heterocyclic ring.

## Pimeloyl-ACP biosynthesis, BioC-BioH pathway, malonyl-ACP => pimeloyl-ACP (module M00572, partly present)
1) Malonyl-[acyl-carrier protein] => Malonyl-[acp] methyl ester. Reaction R09543.
2) Malonyl-[acp] methyl ester => 3-Ketoglutaryl-[acp] methyl ester. Malonyl-[acp] methyl ester + Malonyl-[acyl-carrier protein] <=> 3-Ketoglutaryl-[acp] methyl ester + CO2 + Acyl-carrier protein (R10115, EC 2.3.1.179, 2.3.1.41). Catalysed by 3-oxoacyl-[acyl-carrier-protein] synthase I: J5A62_11580, J5A62_11590, J5A62_11635; 3-oxoacyl-[acyl-carrier-protein] synthase II: fabF (J5A62_00060).
3) 3-Ketoglutaryl-[acp] methyl ester => 3-Hydroxyglutaryl-[acp] methyl ester. 3-Ketoglutaryl-[acp] methyl ester + NADPH + H+ <=> 3-Hydroxyglutaryl-[acp] methyl ester + NADP+ (R10116, EC 1.1.1.100). Catalysed by 3-oxoacyl-[acyl-carrier protein] reductase: fabG (J5A62_09855), fabG (J5A62_11640).
4) 3-Hydroxyglutaryl-[acp] methyl ester => Enoylglutaryl-[acp] methyl ester. 3-Hydroxyglutaryl-[acp] methyl ester <=> Enoylglutaryl-[acp] methyl ester + H2O (R10117, EC 4.2.1.59). Catalysed by 3-hydroxyacyl-[acyl-carrier-protein] dehydratase: J5A62_11560.
5) Enoylglutaryl-[acp] methyl ester => Glutaryl-[acp] methyl ester. Enoylglutaryl-[acp] methyl ester + NADPH + H+ <=> Glutaryl-[acp] methyl ester + NADP+ (R10118, EC 1.3.1.10). Catalysed by enoyl-[acyl-carrier protein] reductase I: J5A62_00865.
6) Glutaryl-[acp] methyl ester => 3-Ketopimeloyl-[acp] methyl ester. Glutaryl-[acp] methyl ester + Malonyl-[acyl-carrier protein] <=> 3-Ketopimeloyl-[acp] methyl ester + CO2 + Acyl-carrier protein (R10119, EC 2.3.1.179, 2.3.1.41). Catalysed by 3-oxoacyl-[acyl-carrier-protein] synthase I: J5A62_11580, J5A62_11590, J5A62_11635; 3-oxoacyl-[acyl-carrier-protein] synthase II: fabF.
7) 3-Ketopimeloyl-[acp] methyl ester => 3-Hydroxypimeloyl-[acp] methyl ester. 3-Ketopimeloyl-[acp] methyl ester + NADPH + H+ <=> 3-Hydroxypimeloyl-[acp] methyl ester + NADP+ (R10120, EC 1.1.1.100). Catalysed by 3-oxoacyl-[acyl-carrier protein] reductase: fabG.
8) 3-Hydroxypimeloyl-[acp] methyl ester => Enoylpimeloyl-[acp] methyl ester. 3-Hydroxypimeloyl-[acp] methyl ester <=> Enoylpimeloyl-[acp] methyl ester + H2O (R10121, EC 4.2.1.59). Catalysed by 3-hydroxyacyl-[acyl-carrier-protein] dehydratase: J5A62_11560.
9) Enoylpimeloyl-[acp] methyl ester => Pimeloyl-[acyl-carrier protein] methyl ester. Enoylpimeloyl-[acp] methyl ester + NADPH + H+ <=> Pimeloyl-[acyl-carrier protein] methyl ester + NADP+ (R10122, EC 1.3.1.10). Catalysed by enoyl-[acyl-carrier protein] reductase I: J5A62_00865.
10) Pimeloyl-[acyl-carrier protein] methyl ester => Pimeloyl-[acyl-carrier protein]. Reaction R09725.

## Further reactions
  Pimeloyl-[acyl-carrier protein] => 8-Amino-7-oxononanoate. Pimeloyl-[acyl-carrier protein] + L-Alanine <=> 8-Amino-7-oxononanoate + Acyl-carrier protein + CO2 (R10124, EC 2.3.1.47). Catalysed by 8-amino-7-oxononanoate synthase: J5A62_02275, J5A62_04995.
  Pimeloyl-CoA => 8-Amino-7-oxononanoate. Pimeloyl-CoA + L-Alanine <=> 8-Amino-7-oxononanoate + CoA + CO2 (R03210, EC 2.3.1.47). Catalysed by 8-amino-7-oxononanoate synthase: J5A62_02275, J5A62_04995.
  Biotin => Biotinyl-5'-AMP. ATP + Biotin <=> Diphosphate + Biotinyl-5'-AMP (R01074, EC 6.3.4.15). Catalysed by BirA family transcriptional regulator, biotin operon repressor / biotin---[acetyl-CoA-carboxylase] ligase: J5A62_06180.
  Biotinyl-5'-AMP => Holo-[carboxylase]. Biotinyl-5'-AMP + Apo-[carboxylase] <=> AMP + Holo-[carboxylase] (R05145, EC 6.3.4.15). Catalysed by BirA family transcriptional regulator, biotin operon repressor / biotin---[acetyl-CoA-carboxylase] ligase: J5A62_06180.
